Folate biosynthesis - Sinimarinibacterium sp. NLF-5-8
KEGG pathway sini00790
Organism: Sinimarinibacterium sp. NLF-5-8 (Prokaryotes > Bacteria > other Gammaproteobacteria > Sinimarinibacterium)
Projected from a reference pathway through KEGG orthologs, so not all of it need apply to this organism.
Class: Metabolism > Metabolism of cofactors and vitamins

## Tetrahydrofolate biosynthesis, GTP => THF (module M00126, complete in this genome)
(1) GTP => Formamidopyrimidine nucleoside triphosphate. GTP + H2O <=> Formamidopyrimidine nucleoside triphosphate (R00428, EC 3.5.4.16). Catalysed by GTP cyclohydrolase IA: GT972_06735.
(2) Formamidopyrimidine nucleoside triphosphate => 2,5-Diaminopyrimidine nucleoside triphosphate. Formamidopyrimidine nucleoside triphosphate + H2O <=> 2,5-Diaminopyrimidine nucleoside triphosphate + Formate (R05046, EC 3.5.4.16). Catalysed by GTP cyclohydrolase IA: GT972_06735.
(3) 2,5-Diaminopyrimidine nucleoside triphosphate <=> 2,5-Diamino-6-(5'-triphosphoryl-3',4'-trihydroxy-2'-oxopentyl)-amino-4-oxopyrimidine (R05048, EC 3.5.4.16). Catalysed by GTP cyclohydrolase IA: GT972_06735.
(4) 2,5-Diamino-6-(5'-triphosphoryl-3',4'-trihydroxy-2'-oxopentyl)-amino-4-oxopyrimidine => 7,8-Dihydroneopterin 3'-triphosphate. 7,8-Dihydroneopterin 3'-triphosphate + H2O <=> 2,5-Diamino-6-(5'-triphosphoryl-3',4'-trihydroxy-2'-oxopentyl)-amino-4-oxopyrimidine (R04639, EC 3.5.4.16). Catalysed by GTP cyclohydrolase IA: GT972_06735.
(5) 7,8-Dihydroneopterin 3'-triphosphate => Dihydroneopterin phosphate. Reaction R04638. No gene is listed for this step.
(6) Dihydroneopterin phosphate => 7,8-Dihydroneopterin. Reaction R04621. No gene is listed for this step.
Alternative to steps 5-6: 7,8-Dihydroneopterin 3'-triphosphate => 7,8-Dihydroneopterin. 7,8-Dihydroneopterin 3'-triphosphate + 3 H2O <=> 7,8-Dihydroneopterin + 3 Orthophosphate (R04620, EC 3.1.3.1). Catalysed by alkaline phosphatase D: GT972_12830.
(7) 7,8-Dihydroneopterin => 6-(Hydroxymethyl)-7,8-dihydropterin. 7,8-Dihydroneopterin <=> Glycolaldehyde + 6-(Hydroxymethyl)-7,8-dihydropterin (R03504, EC 4.1.2.25). Catalysed by 7,8-dihydroneopterin aldolase/epimerase/oxygenase: folB (GT972_12165).
(8) 6-(Hydroxymethyl)-7,8-dihydropterin => 6-Hydroxymethyl-7,8-dihydropterin diphosphate. ATP + 6-(Hydroxymethyl)-7,8-dihydropterin <=> AMP + 6-Hydroxymethyl-7,8-dihydropterin diphosphate (R03503, EC 2.7.6.3). Catalysed by 2-amino-4-hydroxy-6-hydroxymethyldihydropteridine diphosphokinase: folK (GT972_00095).
(9) From the product of step 7: 6-(Hydroxymethyl)-7,8-dihydropterin => Dihydropteroate. 6-(Hydroxymethyl)-7,8-dihydropterin + 4-Aminobenzoate <=> Dihydropteroate + H2O (R03066, EC 2.5.1.15). Catalysed by dihydropteroate synthase: folP (GT972_04815); dihydropteroate synthase type 2: sul2 (GT972_03210).
(10) From the product of step 8: 6-Hydroxymethyl-7,8-dihydropterin diphosphate => Dihydropteroate. 6-Hydroxymethyl-7,8-dihydropterin diphosphate + 4-Aminobenzoate <=> Diphosphate + Dihydropteroate (R03067, EC 2.5.1.15). Catalysed by dihydropteroate synthase: folP; dihydropteroate synthase type 2: sul2.
(11) Dihydropteroate => Dihydrofolate. ATP + Dihydropteroate + L-Glutamate <=> ADP + Orthophosphate + Dihydrofolate (R02237, EC 6.3.2.12, 6.3.2.17). Catalysed by dihydrofolate synthase / folylpolyglutamate synthase: folC (GT972_05855).
(12) Dihydrofolate <=> Tetrahydrofolate. Tetrahydrofolate + NAD+ <=> Dihydrofolate + NADH + H+ (R00936, EC 1.5.1.3). Catalysed by dihydrofolate reductase: GT972_07465. Alternatively: Tetrahydrofolate + NADP+ <=> Dihydrofolate + NADPH + H+ (R00939, EC 1.5.1.3). Catalysed by dihydrofolate reductase: GT972_07465.

## PreQ1 biosynthesis, GTP => 7-Aminomethyl-7-deazaguanine (module M00988, partly present)
(1) GTP => Formamidopyrimidine nucleoside triphosphate. Reaction R00428 (GT972_06735), as in step 1 of module M00126.
(2) Formamidopyrimidine nucleoside triphosphate => 2,5-Diaminopyrimidine nucleoside triphosphate. Reaction R05046 (GT972_06735), as in step 2 of module M00126.
(3) 2,5-Diaminopyrimidine nucleoside triphosphate => 2,5-Diamino-6-(5'-triphosphoryl-3',4'-trihydroxy-2'-oxopentyl)-amino-4-oxopyrimidine. Reaction R05048 (GT972_06735), as in step 3 of module M00126.
(4) 2,5-Diamino-6-(5'-triphosphoryl-3',4'-trihydroxy-2'-oxopentyl)-amino-4-oxopyrimidine => 7,8-Dihydroneopterin 3'-triphosphate. Reaction R04639 (GT972_06735), as in step 4 of module M00126.
(5) 7,8-Dihydroneopterin 3'-triphosphate => 6-Carboxy-5,6,7,8-tetrahydropterin. Reaction R09959. No gene is listed for this step.
(6) 6-Carboxy-5,6,7,8-tetrahydropterin => 7-Carboxy-7-carbaguanine. 6-Carboxy-5,6,7,8-tetrahydropterin <=> 7-Carboxy-7-carbaguanine + Ammonia (R10002, EC 4.3.99.3). Catalysed by 7-carboxy-7-deazaguanine synthase: queE (GT972_00420).
(7) 7-Carboxy-7-carbaguanine => 7-Cyano-7-carbaguanine. 2 ATP + Ammonia + 7-Carboxy-7-carbaguanine <=> 2 AMP + 2 Diphosphate + 7-Cyano-7-carbaguanine (R09978, EC 6.3.4.20). Catalysed by 7-cyano-7-deazaguanine synthase: queC (GT972_00425).
(8) 7-Cyano-7-carbaguanine => 7-Aminomethyl-7-carbaguanine. 7-Aminomethyl-7-carbaguanine + 2 NADP+ <=> 7-Cyano-7-carbaguanine + 2 NADPH + 2 H+ (R07605, EC 1.7.1.13). Catalysed by 7-cyano-7-deazaguanine reductase: queF (GT972_06725).

## Further reactions
GTP => 2,5-Diamino-6-(5-phospho-D-ribosylamino)pyrimidin-4(3H)-one. GTP + 4 H2O <=> Formate + 2,5-Diamino-6-(5-phospho-D-ribosylamino)pyrimidin-4(3H)-one + 2 Orthophosphate (R00425, EC 3.5.4.25). Catalysed by GTP cyclohydrolase II: ribA (GT972_08290); 3,4-dihydroxy 2-butanone 4-phosphate synthase / GTP cyclohydrolase II: ribB (GT972_06840).
7,8-Dihydroneopterin => 7,8-Dihydroxanthopterin. 7,8-Dihydroneopterin + Oxygen <=> 7,8-Dihydroxanthopterin + Formate + Glycolaldehyde (R11037, EC 1.13.11.81). Catalysed by 7,8-dihydroneopterin aldolase/epimerase/oxygenase: folB.
7,8-Dihydroneopterin <=> 7,8-Dihydromonapterin (R11073, EC 5.1.99.8). Catalysed by 7,8-dihydroneopterin aldolase/epimerase/oxygenase: folB.
Dihydrofolate <=> Folate. Dihydrofolate + NAD+ <=> Folate + NADH + H+ (R02235, EC 1.5.1.3). Catalysed by dihydrofolate reductase: GT972_07465.
Folate => Tetrahydrofolate. Tetrahydrofolate + 2 NAD+ <=> Folate + 2 NADH + 2 H+ (R00937, EC 1.5.1.3). Catalysed by dihydrofolate reductase: GT972_07465.
Tetrahydrofolate <=> THF-L-glutamate. ATP + Tetrahydrofolate + L-Glutamate <=> ADP + Orthophosphate + THF-L-glutamate (R00942, EC 6.3.2.17). Catalysed by dihydrofolate synthase / folylpolyglutamate synthase: folC.
Folate => Tetrahydrofolate. Tetrahydrofolate + 2 NADP+ <=> Folate + 2 NADPH + 2 H+ (R00940, EC 1.5.1.3). Catalysed by dihydrofolate reductase: GT972_07465.
Dihydrofolate <=> Folate. Dihydrofolate + NADP+ <=> Folate + NADPH + H+ (R02236, EC 1.5.1.3). Catalysed by dihydrofolate reductase: GT972_07465.
4a-Hydroxytetrahydrobiopterin => Dihydrobiopterin. 4a-Hydroxytetrahydrobiopterin <=> Dihydrobiopterin + H2O (R04734, EC 4.2.1.96). Catalysed by 4a-hydroxytetrahydrobiopterin dehydratase: GT972_05730.
7,8-Dihydrobiopterin => Tetrahydrobiopterin. Tetrahydrobiopterin + NADP+ <=> 7,8-Dihydrobiopterin + NADPH + H+ (R11765, EC 1.5.1.3, 1.5.1.33). Catalysed by dihydrofolate reductase: GT972_07465; pteridine reductase: GT972_11245.
4-Amino-4-deoxychorismate => 4-Aminobenzoate. 4-Amino-4-deoxychorismate <=> 4-Aminobenzoate + Pyruvate (R05553, EC 4.1.3.38). Catalysed by 4-amino-4-deoxychorismate lyase: pabC (GT972_04495).
Biopterin => Tetrahydrobiopterin. Tetrahydrobiopterin + 2 NADP+ <=> Biopterin + 2 NADPH + 2 H+ (R01812, EC 1.5.1.33). Catalysed by pteridine reductase: GT972_11245.
Biopterin => 7,8-Dihydrobiopterin. 7,8-Dihydrobiopterin + NADP+ <=> Biopterin + NADPH + H+ (R12644, EC 1.5.1.33). Catalysed by pteridine reductase: GT972_11245.
Chorismate => 4-Amino-4-deoxychorismate. Chorismate + 2 L-Glutamine + H2O <=> 4-Amino-4-deoxychorismate + 2 L-Glutamate + Ammonia (R12939, EC 2.6.1.123). Catalysed by 4-amino-4-deoxychorismate synthase (2-amino-4-deoxychorismate-forming) component I: GT972_04490.
THF-polyglutamate <=> THF-polyglutamate. ATP + THF-polyglutamate(n) + L-Glutamate <=> ADP + Orthophosphate + THF-polyglutamate(n+1) (R04241, EC 6.3.2.17). Catalysed by dihydrofolate synthase / folylpolyglutamate synthase: folC.

## Modules complete in this genome
Tetrahydrofolate biosynthesis, GTP => THF (M00126)
